External stimuli response > toxic compounds > arsenic > vacuolar sequestration > glutathione S-conjugate transporter
Carica papaya, MapMan bin assignment (PLAZA 5.0)

Identifier: 26.7.2.4.1
Parent bin: External stimuli response > toxic compounds > arsenic > vacuolar sequestration

Genes assigned to this bin (2):
- Cpa.g.sc17.73
- Cpa.g.sc17.75
